Organism: Salinispora tropica CNB-440. Proteins placed by automatic annotation (unreviewed entries).

Sub-pathway: L-kynurenine from L-tryptophan
Step 1 of 2: tryptophan 2,3-dioxygenase (EC 1.13.11.11). Genes: kynA (Strop_3531, A4XAL3)
  L-tryptophan + O2 = N-formyl-L-kynurenine [RHEA:24536]

Pathway: L-tryptophan degradation via kynurenine pathway (amino-acid degradation) in Salinispora tropica CNB-440.
